Organism: Pigmentiphaga litoralis. Proteins placed by automatic annotation (unreviewed entries).

Sub-pathway: UMP from uracil
Step 1 of 1: uracil phosphoribosyltransferase (EC 2.4.2.9). Genes: upp (FHW18_002291, A0A7Y9IUE7)
  UMP + diphosphate = 5-phospho-alpha-D-ribose 1-diphosphate + uracil [RHEA:13017]

Pathway: UMP biosynthesis via salvage pathway (pyrimidine metabolism) in Pigmentiphaga litoralis.
